Organism: Pollutimonas nitritireducens. Proteins placed by automatic annotation (unreviewed entries).

Member: alpha,alpha-trehalose-phosphate synthase (UDP-forming) (EC 2.4.1.15). Genes: otsA (CR155_09725, A0A2N4UH77)
  D-glucose 6-phosphate + UDP-alpha-D-glucose = alpha,alpha-trehalose 6-phosphate + UDP + H(+) [RHEA:18889]
Member: trehalose-phosphatase (EC 3.1.3.12). Genes: otsB (CR155_09720, A0A2N4UHC5)
  alpha,alpha-trehalose 6-phosphate + H2O = alpha,alpha-trehalose + phosphate [RHEA:23420]
Other members. Genes: treZ (CR155_07140, A0A2N4UHR2)

Pathway: trehalose biosynthesis (glycan biosynthesis) in Pollutimonas nitritireducens.
